3-deoxy-D-manno-octulosonate biosynthesis in Kangiella geojedonensis

Class: Carbohydrate biosynthesis. Proteins placed by automatic annotation (unreviewed entries).

Sub-pathway: 3-deoxy-D-manno-octulosonate from D-ribulose 5-phosphate
Step 2 of 3: 3-deoxy-8-phosphooctulonate synthase (EC 2.5.1.55). Genes: kdsA (TQ33_1472, A0A0F6TRF9)
  D-arabinose 5-phosphate + phosphoenolpyruvate + H2O = 3-deoxy-alpha-D-manno-2-octulosonate-8-phosphate + phosphate [RHEA:14053]
